Pathway: beta-Alanine metabolism - Mycobacterium heckeshornense
KEGG pathway mhek00410
Organism: Mycobacterium heckeshornense (Prokaryotes > Bacteria > Actinomycetota > Mycobacterium)
Genes are placed on KEGG's reference pathway by orthology. The organism may not use every step.
Class: Metabolism > Metabolism of other amino acids

## Reactions
Propanoyl-CoA <=> Propenoyl-CoA. Propanoyl-CoA + Oxygen <=> Propenoyl-CoA + Hydrogen peroxide (R12356, EC 1.3.3.6). Catalysed by acyl-CoA oxidase: JMUB5695_02028.
Propenoyl-CoA <=> 3-Hydroxypropionyl-CoA. 3-Hydroxypropionyl-CoA <=> Propenoyl-CoA + H2O (R03045, EC 4.2.1.17). Catalysed by enoyl-CoA hydratase: echA8_2 (JMUB5695_01309), echA14 (JMUB5695_01857), echA12 (JMUB5695_02794), JMUB5695_03415; 3-hydroxyacyl-CoA dehydrogenase / enoyl-CoA hydratase / 3-hydroxybutyryl-CoA epimerase: fadJ (JMUB5695_01071).
3-Oxopropanoate => Acetyl-CoA. 3-Oxopropanoate + CoA + NAD+ <=> Acetyl-CoA + CO2 + NADH + H+ (R00705, EC 1.2.1.18, 1.2.1.27). Catalysed by malonate-semialdehyde dehydrogenase (acetylating) / methylmalonate-semialdehyde dehydrogenase: mmsA (JMUB5695_03840).
3-Oxopropanoate => Acetyl-CoA. 3-Oxopropanoate + CoA + NADP+ <=> Acetyl-CoA + CO2 + NADPH + H+ (R00706, EC 1.2.1.18). Catalysed by malonate-semialdehyde dehydrogenase (acetylating) / methylmalonate-semialdehyde dehydrogenase: mmsA.
beta-Alanine <=> 3-Oxopropanoate. beta-Alanine + 2-Oxoglutarate <=> 3-Oxopropanoate + L-Glutamate (R00908, EC 2.6.1.19). Catalysed by 4-aminobutyrate aminotransferase / (S)-3-amino-2-methylpropionate transaminase / 5-aminovalerate transaminase: gabT (JMUB5695_02964).
beta-Alanine => Pantothenate. ATP + (R)-Pantoate + beta-Alanine <=> AMP + Diphosphate + Pantothenate (R02473, EC 6.3.2.1). Catalysed by pantoate--beta-alanine ligase: panC (JMUB5695_00433).
L-Aspartate => beta-Alanine. L-Aspartate <=> beta-Alanine + CO2 (R00489, EC 4.1.1.11, 4.1.1.15). Catalysed by aspartate 1-decarboxylase: panD (JMUB5695_00434); glutamate decarboxylase: gadB (JMUB5695_03798).
3-Aminopropanal => beta-Alanine. 3-Aminopropanal + NAD+ + H2O <=> beta-Alanine + NADH + H+ (R00904, EC 1.2.1.3). Catalysed by aldehyde dehydrogenase (NAD+): JMUB5695_04486, JMUB5695_04590, JMUB5695_04640, aldA_1 (JMUB5695_00604), JMUB5695_00739, JMUB5695_00763, JMUB5695_00811, JMUB5695_00877, JMUB5695_01026, aldA_2 (JMUB5695_01447), JMUB5695_01829, JMUB5695_03530.
4-Aminobutyraldehyde => 4-Aminobutanoate. 4-Aminobutyraldehyde + NAD+ + H2O <=> 4-Aminobutanoate + NADH + H+ (R02549, EC 1.2.1.3). Catalysed by aldehyde dehydrogenase (NAD+): JMUB5695_04486, JMUB5695_04590, JMUB5695_04640, aldA_1, JMUB5695_00739, JMUB5695_00763, JMUB5695_00811, JMUB5695_00877, JMUB5695_01026, aldA_2, JMUB5695_01829, JMUB5695_03530.
